# Solute transport > carrier-mediated transport > BART superfamily

Organism: Cucumis sativus
Source: MapMan bin assignment (MapMan store resource 536)

Solute transport > carrier-mediated transport > BART superfamily > BASS family (7):
- csav3_3g006370
- csav3_1g030990
- csav3_3g003330
- csav3_4g032780
- csav3_7g026860
- csav3_3g006360
- csav3_2g034960

Solute transport > carrier-mediated transport > BART superfamily > AEC family (15):
csav3_1g004350 csav3_1g007160 csav3_1g032010 csav3_2g009610 csav3_2g009700 csav3_3g000160 csav3_3g000170 csav3_3g000190 csav3_3g041710 csav3_4g027450 csav3_4g029470 csav3_4g037660 csav3_5g013380 csav3_5g028500 csav3_5g028620

Identifier: 24.2.5
Parent bin: Solute transport > carrier-mediated transport
Child terms with annotated genes: Solute transport > carrier-mediated transport > BART superfamily > BASS family (7); Solute transport > carrier-mediated transport > BART superfamily > AEC family (15)
